Pseudomonas fluorescens SBW25: enzymatic reactions outside pathways, EC 1.4

Source: PFLU216595Cyc

Reactions:
- D-alanine + H2O + oxygen => pyruvate + ammonium + hydrogen peroxide (EC 1.4.3.19; RXN-8672)
   enzyme: glycine oxidase ThiO, encoded by thiO (PFLU_RS03855)
- N-ethylglycine + H2O + oxygen + H+ => glyoxylate + ethylamine + hydrogen peroxide (EC 1.4.3.19; RXN-8674)
   enzyme: glycine oxidase ThiO, encoded by thiO (PFLU_RS03855)
- D-arginine + H2O + an oxidized electron acceptor => 5-guanidino-2-oxopentanoate + ammonium + a reduced electron acceptor (EC 1.4.99.6; RXN-7563)
   enzyme: FAD-binding oxidoreductase, encoded by PFLU_RS16215
   enzyme: D-amino acid dehydrogenase small subunit, encoded by PFLU_RS29380
- sarcosine + H2O + oxygen => glyoxylate + methylamine + hydrogen peroxide (EC 1.4.3.19; RXN-8673)
   enzyme: glycine oxidase ThiO, encoded by thiO (PFLU_RS03855)
- glycine + H2O + oxygen => glyoxylate + ammonium + hydrogen peroxide (EC 1.4.3.19; 1.4.3.19-RXN)
   enzyme: glycine oxidase ThiO, encoded by thiO (PFLU_RS03855)
